A KEGG organism pathway
Organism: Pseudarthrobacter quantipunctorum (Prokaryotes > Bacteria > Actinomycetota > Pseudarthrobacter)
Genes are placed on KEGG's reference pathway by orthology. The organism may not use every step.
Only part of this genome's gene assignments is listed here.

## Reaction sequence 1 (genes listed for only part of it)
Step 1: D-Glucose 1-phosphate => dTDP-glucose. dTTP + D-Glucose 1-phosphate <=> Diphosphate + dTDP-glucose (R02328, EC 2.7.7.24). Catalysed by glucose-1-phosphate thymidylyltransferase: rfbA (WHH00_06390).
Step 2: dTDP-glucose => dTDP-4-oxo-6-deoxy-D-glucose. dTDP-glucose <=> dTDP-4-oxo-6-deoxy-D-glucose + H2O (R06513, EC 4.2.1.46). Catalysed by dTDP-glucose 4,6-dehydratase: rfbB (WHH00_06385).
Step 3: dTDP-4-oxo-6-deoxy-D-glucose => dTDP-4-dehydro-beta-L-rhamnose. Reaction R06514.
Step 4: dTDP-4-dehydro-beta-L-rhamnose => dTDP-L-rhamnose. Reaction R02777.

Name of this pathway: Polyketide sugar unit biosynthesis - Pseudarthrobacter quantipunctorum
KEGG pathway pqa00523
Class: Metabolism > Metabolism of terpenoids and polyketides

## Modules complete in this genome
* dTDP-L-Rha biosynthesis, Glc-1P => dTDP-L-Rha (M00793)
